Clusters of the STRING functional association network
Organism: Monodelphis domestica

GPCR, family 3, vomeronasal receptor, type 2, and Coiled-coil domain-containing protein 159/163: VN2R510, VN2R541, VN2R527, VN2R528, LOC100016903, F7CUW1_MONDO, LOC100021392, F6X645_MONDO, VN2R504, VN2R653, HSPA14-2, VN2R644, LOC100021363, VN2R539, VN2R533, ENSMODP00000043575, ENSMODP00000044798, VN2R557, VN2R588, ENSMODP00000050015, VN2R591, LOC100016938, LOC100016975, VN2R563, VN2R614, LOC103100376, ENSMODP00000058194, VN2R589, LOC100013918, VN2R553
Mixed, incl. GPCR, family 3, vomeronasal receptor, type 2, and Coiled-coil domain-containing protein 159/163: VN2R541, LOC100016903, F7CUW1_MONDO, LOC100021392, F6X645_MONDO, VN2R653, HSPA14-2, VN2R644, LOC100021363, VN2R539, ENSMODP00000043575, ENSMODP00000044798, VN2R557, VN2R588, ENSMODP00000050015, VN2R591, LOC100016938, LOC100016975, VN2R563, VN2R614, LOC103100376, ENSMODP00000058194, VN2R589, LOC100013918, VN2R553
GPCR, family 3, extracellular calcium-sensing receptor-related, and SUMOylation of immune response proteins: VN2R541, LOC100021392, F6X645_MONDO, VN2R653, LOC100021363, ENSMODP00000044798, VN2R588, VN2R614, VN2R589, VN2R553
SUMOylation of immune response proteins, and GPCR, family 3, extracellular calcium-sensing receptor-related: LOC100021392, VN2R653, LOC100021363, ENSMODP00000044798, VN2R553
Mostly uncharacterized, incl. Coiled-coil domain-containing protein 159/163, and DNA-directed DNA polymerase, family B, conserved site: LOC100016903, F7CUW1_MONDO, HSPA14-2, VN2R644, VN2R539, ENSMODP00000043575, ENSMODP00000050015, LOC100016938, LOC100016975, LOC103100376, ENSMODP00000058194, LOC100013918
Mixed, incl. Coiled-coil domain-containing protein 159/163, and Myb/SANT-like DNA-binding domain: LOC100016903, HSPA14-2, ENSMODP00000050015, LOC100016938, LOC100016975, LOC103100376, LOC100013918
Mixed, incl. GPCR, family 3, vomeronasal receptor, type 2, and Tantalus-like: OBI1, COBLL1, VN2R537, PRR14L, ITPRID2, MAPK1IP1L, ADNP2, POF1B, JCAD, C6orf89, VN2R583, VN2R619, VN2R621, VN2R643, VN2R635, VN2R618
Mostly uncharacterized, incl. Tantalus-like, and Protein TESPA1-like: OBI1, COBLL1, VN2R537, PRR14L, ITPRID2, MAPK1IP1L, ADNP2, POF1B, JCAD, C6orf89, VN2R618
Mixed, incl. Tantalus-like, and Protein TESPA1-like: OBI1, COBLL1, PRR14L, ITPRID2, POF1B, C6orf89
Importin-beta N-terminal domain, and GPCR, family 2, brain-specific angiogenesis inhibitor: IPO13, TNPO2, IPO8, IPO11, ADGRB3, IPO4
Mostly uncharacterized, incl. Glucoside transport, and Transcription factor Sp4-like: F7BAH6_MONDO, C3orf49, OR4E1, OR6K6, OR11A1, KIAA1522, LOC103095166, CCDC57, ENSMODP00000042687, WDR97, SLC50A1, LOC100030208, RNF214
Odorant binding, and Olfactory Signaling Pathway: F7BAH6_MONDO, OR6K6, OR11A1, LOC103095166, LOC100030208
Mostly uncharacterized, incl. Lymphocyte antigen 6 complex locus protein G6d/G6f, and Cell wall disruption in another organism: LOC103106290, CCDC172, F6VPE2_MONDO, TMEM200B, T2R2, TAAR5, LOC100022496, LOC100020425, CCDC182, ASCL3, SMCO3, ENSMODP00000041714, PIRT, LOC103106469, LY6G6D, ENSMODP00000053293, LOC100023283, GOLGA1
Mixed, incl. Lymphocyte antigen 6 complex locus protein G6d/G6f, and Uncharacterised conserved protein (DUF2371): F6VPE2_MONDO, TMEM200B, T2R2, TAAR5, CCDC182, ASCL3, ENSMODP00000041714, LOC103106469, LY6G6D, LOC100023283
Mixed, incl. Lymphocyte antigen 6 complex locus protein G6d/G6f, and Uncharacterised conserved protein (DUF2371): TMEM200B, TAAR5, CCDC182, ASCL3, LY6G6D
Mixed, incl. Cell wall disruption in another organism, and golgin-97, RanBP2alpha,Imh1p and p230/golgin-245: CCDC172, LOC100022496, LOC100020425, SMCO3, PIRT, ENSMODP00000053293, GOLGA1
Mixed, incl. Uncharacterised protein family UPF0560, and Homeodomain: LOC100028609, FAM171B, LOC100028644, HDX, LOC100028622
Mixed, incl. Myeloma-overexpressed-like, and CRAL/TRIO domain: LOC100033200, OTOS, C19orf53, COPS9, GPR160, LOC100023238, OR2B3, LOC100011319, LOC100011074, ENSMODP00000043254, BNIPL, ENSMODP00000052140
Myeloma-overexpressed-like, and CRAL/TRIO domain: OTOS, COPS9, GPR160, ENSMODP00000043254, BNIPL
SUMOylation of transcription factors, and Ulp1 protease family, C-terminal catalytic domain: PIAS4, ZMIZ1, SENP7, RNF4, KCTD2, SUMO2, UBA2, SPAM1, F7F0T7_MONDO, ZMIZ2, SENP6, F7CRG3_MONDO, ENSMODP00000041433, SPAG1, SAE1, SENP2, PIAS1, UBE2I, SUMO3, SUMO1, SENP5, ENSMODP00000059704, RANGAP1
Pheromone response, and Keratin, high-sulphur matrix protein: TRIM72, monDomV1R1292, monDomV1R1225, monDomV1R1283, monDomV1R1237, monDomV1R1227, THSD1, monDomV1R1281, monDomV1R1282, KY, monDomV1R1267, monDomV1R1239, monDomV1R1242, monDomV1R1234, ART5, KRTAP3-1, monDomV1R1259, monDomV1R1258, TRIQK, ENSMODP00000041532, monDomV1R1201, ENSMODP00000042837, monDomV1R1293, OR51M1, monDomV1R1257, monDomV1R1229, monDomV1R1244, monDomV1R1241, monDomV1R1264, monDomV1R1252, monDomV1R1266, monDomV1R1231, monDomV1R1230, ENSMODP00000050536, KRTAP7-1, monDomV1R1236, monDomV1R1256, monDomV1R1251, monDomV1R1202, monDomV1R-ps1218, monDomV1R1270, monDomV1R1220, KRTAP8-1, monDomV1R1232, LOC100015006, monDomV1R1228, monDomV1R1240, LOC100015006-2, monDomV1R1203, ENSMODP00000057284, monDomV1R1272, monDomV1R1245, monDomV1R1253
Pheromone response, and Keratin, high-sulphur matrix protein: TRIM72, monDomV1R1292, monDomV1R1283, monDomV1R1237, monDomV1R1227, THSD1, monDomV1R1281, monDomV1R1282, KY, monDomV1R1267, monDomV1R1239, monDomV1R1242, monDomV1R1234, ART5, KRTAP3-1, monDomV1R1259, monDomV1R1258, TRIQK, ENSMODP00000041532, monDomV1R1201, monDomV1R1293, OR51M1, monDomV1R1229, monDomV1R1244, monDomV1R1241, monDomV1R1252, monDomV1R1266, monDomV1R1231, monDomV1R1230, ENSMODP00000050536, KRTAP7-1, monDomV1R1236, monDomV1R1256, monDomV1R1251, monDomV1R1202, monDomV1R1270, KRTAP8-1, monDomV1R1232, LOC100015006, monDomV1R1228, monDomV1R1240, LOC100015006-2, monDomV1R1203, ENSMODP00000057284, monDomV1R1272, monDomV1R1245, monDomV1R1253
Mixed, incl. Pheromone receptor activity, and Keratin, high-sulphur matrix protein: TRIM72, monDomV1R1292, monDomV1R1283, monDomV1R1237, monDomV1R1227, THSD1, monDomV1R1281, monDomV1R1282, KY, monDomV1R1267, monDomV1R1239, monDomV1R1242, monDomV1R1234, ART5, KRTAP3-1, monDomV1R1259, TRIQK, ENSMODP00000041532, monDomV1R1201, monDomV1R1293, OR51M1, monDomV1R1229, monDomV1R1241, monDomV1R1252, monDomV1R1231, monDomV1R1230, ENSMODP00000050536, KRTAP7-1, monDomV1R1236, monDomV1R1251, monDomV1R1202, monDomV1R1270, KRTAP8-1, monDomV1R1232, LOC100015006, monDomV1R1228, monDomV1R1240, LOC100015006-2, monDomV1R1203, ENSMODP00000057284, monDomV1R1253
Pheromone receptor activity, and Keratin, high-sulphur matrix protein: TRIM72, monDomV1R1292, monDomV1R1283, monDomV1R1237, monDomV1R1227, THSD1, monDomV1R1282, KY, monDomV1R1239, monDomV1R1234, ART5, KRTAP3-1, monDomV1R1259, TRIQK, ENSMODP00000041532, monDomV1R1201, monDomV1R1293, OR51M1, monDomV1R1229, monDomV1R1241, monDomV1R1252, monDomV1R1230, ENSMODP00000050536, KRTAP7-1, monDomV1R1236, monDomV1R1251, monDomV1R1202, KRTAP8-1, monDomV1R1232, LOC100015006, monDomV1R1228, monDomV1R1240, LOC100015006-2, monDomV1R1203, ENSMODP00000057284, monDomV1R1253
Pheromone receptor activity, and Keratin, high-sulphur matrix protein: monDomV1R1283, monDomV1R1237, THSD1, monDomV1R1282, monDomV1R1239, monDomV1R1234, KRTAP3-1, monDomV1R1259, TRIQK, ENSMODP00000041532, monDomV1R1201, monDomV1R1293, monDomV1R1241, monDomV1R1252, monDomV1R1230, ENSMODP00000050536, KRTAP7-1, monDomV1R1236, monDomV1R1251, monDomV1R1202, KRTAP8-1, monDomV1R1232, LOC100015006, monDomV1R1228, LOC100015006-2, monDomV1R1203, ENSMODP00000057284, monDomV1R1253
Mixed, incl. Pheromone receptor activity, and Keratin, high-sulphur matrix protein: monDomV1R1283, monDomV1R1237, monDomV1R1282, monDomV1R1234, KRTAP3-1, monDomV1R1259, ENSMODP00000041532, monDomV1R1293, ENSMODP00000050536, KRTAP7-1, monDomV1R1202, KRTAP8-1, LOC100015006, LOC100015006-2, monDomV1R1203, ENSMODP00000057284, monDomV1R1253
Mixed, incl. Keratin, high-sulphur matrix protein, and Keratin, high sulfur B2 protein: monDomV1R1283, monDomV1R1282, KRTAP3-1, ENSMODP00000041532, ENSMODP00000050536, KRTAP7-1, KRTAP8-1, LOC100015006, LOC100015006-2, ENSMODP00000057284, monDomV1R1253
Mixed, incl. Keratin, high-sulphur matrix protein, and Keratin, high-sulphur matrix protein: KRTAP3-1, ENSMODP00000041532, KRTAP7-1, KRTAP8-1, LOC100015006, LOC100015006-2
SUMO is proteolytically processed, and Positive regulation of protein sumoylation: PIAS4, SENP7, KCTD2, SUMO2, UBA2, SENP6, F7CRG3_MONDO, ENSMODP00000041433, SAE1, SENP2, PIAS1, UBE2I, SUMO3, SUMO1, SENP5, RANGAP1
Focal adhesion assembly, and Pheromone receptor activity: THSD1, TRIQK, monDomV1R1201, monDomV1R1230, monDomV1R1232
Mixed, incl. Peptidyl-arginine ADP-ribosylation, and Negative regulation of insulin-like growth factor receptor signaling pathway: TRIM72, KY, ART5, OR51M1, monDomV1R1240
SUMO is proteolytically processed, and SUMO activating enzyme complex: PIAS4, KCTD2, SUMO2, UBA2, F7CRG3_MONDO, SAE1, SENP2, UBE2I, SUMO3, SUMO1, RANGAP1
SUMOylation of nuclear envelope proteins, and SUMO is proteolytically processed: SENP2, UBE2I, SUMO3, SUMO1, RANGAP1
Vomeronasal organ pheromone receptor family, V1R: ENSMODP00000042837, monDomV1R1257, monDomV1R1264, monDomV1R-ps1218, monDomV1R1220
Vomeronasal organ pheromone receptor family, V1R: ANO7L1, monDomV1R1221, monDomV1R1226, PPP1R18, monDomV1R1265, monDomV1R1260, monDomV1R1219, CLIC5, monDomV1R1208, monDomV1R1284, monDomV1R1291, monDomV1R1285, monDomV1R1287, monDomV1R1243, monDomV1R1211, monDomV1R1213, monDomV1R1204, monDomV1R1205, monDomV1R1263, monDomV1R1210, monDomV1R1288, monDomV1R1286, monDomV1R1289, monDomV1R1246, ENSMODP00000055970, monDomV1R1295, monDomV1R1206, monDomV1R1278, monDomV1R1209, monDomV1R1262, monDomV1R1215
Pheromone receptor activity, and Phostensin/Taperin: ANO7L1, monDomV1R1226, PPP1R18, monDomV1R1265, monDomV1R1260, monDomV1R1219, CLIC5, monDomV1R1208, monDomV1R1284, monDomV1R1291, monDomV1R1287, monDomV1R1243, monDomV1R1211, monDomV1R1213, monDomV1R1204, monDomV1R1205, monDomV1R1210, monDomV1R1288, monDomV1R1286, monDomV1R1289, monDomV1R1246, ENSMODP00000055970, monDomV1R1295, monDomV1R1206, monDomV1R1278, monDomV1R1209
Pheromone receptor activity: monDomV1R1226, monDomV1R1265, monDomV1R1260, monDomV1R1219, monDomV1R1208, monDomV1R1284, monDomV1R1291, monDomV1R1287, monDomV1R1211, monDomV1R1204, monDomV1R1205, monDomV1R1289, monDomV1R1295, monDomV1R1278, monDomV1R1209
Vomeronasal organ pheromone receptor family, V1R: monDomV1R1226, monDomV1R1265, monDomV1R1260, monDomV1R1219, monDomV1R1284, monDomV1R1291, monDomV1R1287, monDomV1R1205, monDomV1R1289, monDomV1R1295
Pheromone receptor activity: monDomV1R1226, monDomV1R1265, monDomV1R1284, monDomV1R1205, monDomV1R1295
Vomeronasal organ pheromone receptor family, V1R: monDomV1R1260, monDomV1R1219, monDomV1R1291, monDomV1R1287, monDomV1R1289
